Organism: Cytobacillus kochii. Proteins placed by automatic annotation (unreviewed entries).

Member: coproporphyrinogen III oxidase (coproporphyrin-forming) (EC 1.3.3.15). Genes: hemG (CKF48_03470, A0A248TE24)
  coproporphyrinogen III + 3 O2 = coproporphyrin III + 3 H2O2 [RHEA:43436]
Member: coproporphyrin ferrochelatase (EC 4.99.1.9). Genes: hemH (CKF48_02600, A0A248TDP1)
  Fe-coproporphyrin III + 2 H(+) = coproporphyrin III + Fe(2+) [RHEA:49572]

Pathway: protoheme biosynthesis (porphyrin-containing compound metabolism) in Cytobacillus kochii.
